A KEGG organism pathway
Organism: Sporosarcina pasteurii (Prokaryotes > Bacteria > Bacilli > Sporosarcina)
Genes are placed on KEGG's reference pathway by orthology. The organism may not use every step.
Only part of this genome's gene assignments is listed here.

Genes
  flgB (E2C16_08660): flagellar basal-body rod protein FlgB [K02387]
  flgC (E2C16_08655): flagellar basal-body rod protein FlgC [K02388]
  flgD (E2C16_08610): flagellar basal-body rod modification protein FlgD [K02389]
  flgG (E2C16_08600): flagellar hook protein FlgE [K02390]
  flgK (E2C16_09910): flagellar hook-associated protein 1 [K02396]
  flgL (E2C16_09905): flagellar hook-associated protein 3 FlgL [K02397]
  flgM (E2C16_09920): negative regulator of flagellin synthesis FlgM [K02398]
  flhA (E2C16_08545): flagellar biosynthesis protein FlhA [K02400]
  flhB (E2C16_08550): flagellar biosynthesis protein FlhB [K02401]
  E2C16_09885: flagellin [K02406]
  fliE (E2C16_08650): flagellar hook-basal body complex protein FliE [K02408]
  fliF (E2C16_08645): flagellar M-ring protein FliF [K02409]
  fliG (E2C16_08640): flagellar motor switch protein FliG [K02410]
  fliH (E2C16_08635): flagellar assembly protein FliH [K02411]
  fliI (E2C16_08630): flagellar protein export ATPase FliI [K02412; EC 7.4.2.8]
  fliJ (E2C16_08625): flagellar protein FliJ [K02413]
  fliL (E2C16_08590): flagellar protein FliL [K02415]
  fliM (E2C16_08585): flagellar motor switch protein FliM [K02416]
  fliY (E2C16_08580): flagellar motor switch protein FliN [K02417]
  fliP (E2C16_08565): flagellar biosynthesis protein FliP [K02419]
  fliQ (E2C16_08560): flagellar biosynthesis protein FliQ [K02420]
  fliR (E2C16_08555): flagellar biosynthesis protein FliR [K02421]
  fliS (E2C16_09855): flagellar secretion chaperone FliS [K02422]
  E2C16_09850: flagellar protein FliT [K02423]
  motB (E2C16_00385): chemotaxis protein MotB [K02557]
  rpoD (E2C16_06340): RNA polymerase primary sigma factor [K03086]
  rpoN (E2C16_10195): RNA polymerase sigma-54 factor [K03092]

This pathway is Flagellar assembly - Sporosarcina pasteurii.
KEGG pathway spae02040
Class: Cellular Processes > Cell motility
